Pathway: Benzoate degradation - Qipengyuania citrea
KEGG pathway qci00362
Organism: Qipengyuania citrea (Prokaryotes > Bacteria > Alphaproteobacteria > Qipengyuania)
Genes are placed on KEGG's reference pathway by orthology. The organism may not use every step.
Class: Metabolism > Xenobiotics biodegradation and metabolism

## Reactions
* Cyclohexane-1-carboxylate => trans-4-Hydroxycyclohexanecarboxylate. Cyclohexane-1-carboxylate + 2 Reduced ferredoxin + Oxygen + 2 H+ <=> trans-4-Hydroxycyclohexanecarboxylate + 2 Oxidized ferredoxin + H2O (R13327, EC 1.14.15.40). Catalysed by 3-phenylpropionate/trans-cinnamate dioxygenase ferredoxin reductase component: NCF85_16330; ferredoxin, 2Fe-2S: NCF85_02340, NCF85_02700, NCF85_12290.
* 3-Oxoadipyl-CoA => Succinyl-CoA + Acetyl-CoA. Succinyl-CoA + Acetyl-CoA <=> CoA + 3-Oxoadipyl-CoA (R00829, EC 2.3.1.16). Catalysed by acetyl-CoA acyltransferase: NCF85_02115, NCF85_10305, NCF85_16570.
* 2-Carboxy-2,5-dihydro-5-oxofuran-2-acetate <=> 2-Oxo-2,3-dihydrofuran-5-acetate. 2-Carboxy-2,5-dihydro-5-oxofuran-2-acetate <=> 2-Oxo-2,3-dihydrofuran-5-acetate + CO2 (R03470, EC 4.1.1.44). Catalysed by 4-carboxymuconolactone decarboxylase: NCF85_10920.
* 3-Hydroxypimeloyl-CoA => 3-Oxopimeloyl-CoA. 3-Hydroxypimeloyl-CoA + NAD+ <=> 3-Oxopimeloyl-CoA + NADH + H+ (R05305, EC 1.1.1.35). Catalysed by 3-hydroxyacyl-CoA dehydrogenase: NCF85_10600.
* 3-Oxopimeloyl-CoA => Glutaryl-CoA. 3-Oxopimeloyl-CoA + CoA <=> Glutaryl-CoA + Acetyl-CoA (R05586, EC 2.3.1.16). Catalysed by acetyl-CoA acyltransferase: NCF85_02115, NCF85_10305, NCF85_16570.
* Glutaryl-CoA => Crotonoyl-CoA. Glutaryl-CoA + Electron-transferring flavoprotein <=> Crotonoyl-CoA + Reduced electron-transferring flavoprotein + CO2 (R02488, EC 1.3.8.6). Catalysed by glutaryl-CoA dehydrogenase: NCF85_09810.
* Crotonoyl-CoA => (S)-3-Hydroxybutanoyl-CoA. (S)-3-Hydroxybutanoyl-CoA <=> Crotonoyl-CoA + H2O (R03026, EC 4.2.1.17). Catalysed by enoyl-CoA hydratase: NCF85_01085.
* (S)-3-Hydroxybutanoyl-CoA => Acetoacetyl-CoA. (S)-3-Hydroxybutanoyl-CoA + NADP+ <=> Acetoacetyl-CoA + NADPH + H+ (R01976, EC 1.1.1.157). Catalysed by 3-hydroxybutyryl-CoA dehydrogenase: NCF85_13815.
* Acetoacetyl-CoA => Acetyl-CoA. 2 Acetyl-CoA <=> CoA + Acetoacetyl-CoA (R00238, EC 2.3.1.16, 2.3.1.9). Catalysed by acetyl-CoA C-acetyltransferase: NCF85_02115, NCF85_10305, NCF85_16570, NCF85_04485, NCF85_06705, NCF85_09855, NCF85_15355.
